One subsystem of Path2Models BMID000000141735, a genome-scale metabolic model of Theileria annulata strain Ankara: 11 reactions and 7 genes.
The model assigns no subsystems; reactions are grouped by the KEGG pathway of their KEGG reaction, so a group may be only a fragment of its pathway. Arrows are two-way because the pipeline did not curate directions.

reaction | equation | compartment | EC | gene rule | PMID
D-fructose-1,6-bisphosphate D-glyceraldehyde-3-phosphate-lyase (glycerone-phosphate-forming) | D-fructofuranose 1,6-bisphosphate(4-) ⇌ D-glyceraldehyde 3-phosphate + glycerone phosphate | intracellular | 4.1.2.13 | TA20060 | -
ATP:D-fructose-6-phosphate 1-phosphotransferase | H(+) + D-fructofuranose 1,6-bisphosphate(4-) + ADP ⇌ ATP + beta-D-fructofuranose 6-phosphate(2-) | intracellular | 2.7.1.11 | TA13950 | -
alpha-D-Glucose 6-phosphate ketol-isomerase | beta-D-fructofuranose 6-phosphate(2-) ⇌ alpha-D-glucose 6-phosphate(2-) | intracellular | 5.3.1.9 | TA04045 | -
alpha-D-Glucose 6-phosphate ketol-isomerase | alpha-D-glucose 6-phosphate(2-) ⇌ beta-D-glucose 6-phosphate(2-) | intracellular | 5.1.3.15, 5.3.1.9 | TA04045 | -
D-glucose-6-phosphate:NADP+ 1-oxidoreductase | H(+) + 6-O-phosphono-D-glucono-1,5-lactone + NADPH ⇌ NADP(+) + beta-D-glucose 6-phosphate(2-) | intracellular | 1.1.1.49 | TA05220 | -
6-phospho-D-gluconate:NADP+ 2-oxidoreductase (decarboxylating) | CO(2) + D-ribulose 5-phosphate(2-) + NADPH ⇌ 6-phosphonatooxy-D-gluconate + NADP(+) | intracellular | 1.1.1.-, 1.1.1.44 | TA19350 | -
6-Phospho-D-glucono-1,5-lactone lactonohydrolase | H2O + 6-O-phosphono-D-glucono-1,5-lactone ⇌ H(+) + 6-phosphonatooxy-D-gluconate | intracellular | 3.1.1.31 | TA05220 | -
D-Fructose-1,6-bisphosphate 1-phosphohydrolase | H2O + D-fructofuranose 1,6-bisphosphate(4-) ⇌ beta-D-fructofuranose 6-phosphate(2-) + phosphate | intracellular | 3.1.3.11 | TA13950 | -
ADP:D-fructose-6-phosphate 1-phosphotransferase | H(+) + AMP + D-fructofuranose 1,6-bisphosphate(4-) ⇌ ADP + beta-D-fructofuranose 6-phosphate(2-) | intracellular | 2.7.1.146 | TA13950 | -
ATP:D-ribose-5-phosphate diphosphotransferase | H(+) + AMP + 5-phosphoribosyl diphosphate ⇌ ATP + D-ribose 5-phosphate | intracellular | 2.7.6.1 | TA16730 | -
D-ribose-5-phosphate aldose-ketose-isomerase | D-ribulose 5-phosphate(2-) ⇌ D-ribose 5-phosphate | intracellular | 5.3.1.20, 5.3.1.6 | TA18725 | -

Genes: TA20060, TA13950, TA04045, TA16730, TA18725, TA19350, TA05220

Subsystem: Pentose phosphate pathway